One subsystem of EMBL GEMs Stenotrophomonas daejeonensis JCM 16244, a genome-scale metabolic model of Stenotrophomonas daejeonensis JCM 16244: 4 reactions and 3 genes.
The model file names no subsystems; reactions are grouped by the subsystem or pathway that their identifiers have in BiGG, VMH, KEGG or MetaCyc, so a group may be only a fragment of its pathway.

1. Agmatine deaminase, EC 3.5.3.12
   Agmatine + H2O -> H+ + Ammonium + N-Carbamoylputrescine  (cytosol)
   Genes: WP_057640541.1

2. N-carbamoylputrescine amidohydrolase
   2 H+ + 2 H2O + N-Carbamoylputrescine -> Bicarbonate + Ammonium + Putrescine  (cytosol)
   Genes: WP_057640540.1

3. Nitrate reductase (Cytochrome c) periplasmic
   4 H+ [cytosol] + Nitrate [cytosol] + 2 Ferrocytochrome C [cytosol] -> H2O [cytosol] + Nitrite [cytosol] + 2 H+ [periplasm] + 2 Ferricytochrome c [cytosol]

4. Nitric Oxide reductase (cytochrome b) periplasmic
   Menaquinol 8 [cytosol] + 2 Nitric oxide [periplasm] -> Menaquinone 8 [cytosol] + H2O [periplasm] + Nitrous oxide [periplasm]
   Genes: WP_057641877.1

Subsystem: Nitrogen metabolism